EMBL GEMs Neisseria animaloris DSM 21642: Purine and Pyrimidine Biosynthesis
Organism: Neisseria animaloris DSM 21642
21 reactions and 19 genes.
The model file names no subsystems; reactions are grouped by the subsystem or pathway that their identifiers have in BiGG, VMH, KEGG or MetaCyc, so a group may be only a fragment of its pathway.

reaction | equation | compartment | EC | gene rule | PMID
ADSS: Adenylosuccinate synthase | L-Aspartate + GTP + IMP -> N6-(1,2-Dicarboxyethyl)-AMP + GDP + 2 H+ + Phosphate | cytosol | 6.3.4.4 | WP_085389733.1 | -
ADSL1r: Adenylsuccinate lyase | N6-(1,2-Dicarboxyethyl)-AMP <-> AMP + Fumarate | cytosol | 4.3.2.2 | WP_085390732.1 | -
ADSL2r: Adenylosuccinate lyase | (S)-2-[5-Amino-1-(5-phospho-D-ribosyl)imidazole-4-carboxamido]succinate <-> 5-Amino-1-(5-Phospho-D-ribosyl)imidazole-4-carboxamide + Fumarate | cytosol | 4.3.2.2 | WP_085390732.1 | -
AICART: Phosphoribosylaminoimidazolecarboxamide formyltransferase | 10-Formyltetrahydrofolate + 5-Amino-1-(5-Phospho-D-ribosyl)imidazole-4-carboxamide <-> 5-Formamido-1-(5-phospho-D-ribosyl)imidazole-4-carboxamide + 5,6,7,8-Tetrahydrofolate | cytosol | 2.1.2.3 | WP_085389314.1 | -
IMPC: IMP cyclohydrolase | H2O + IMP <-> 5-Formamido-1-(5-phospho-D-ribosyl)imidazole-4-carboxamide | cytosol | 3.5.4.10 | WP_085389314.1 | -
GARFT: Phosphoribosylglycinamide formyltransferase | 10-Formyltetrahydrofolate + N1-(5-Phospho-D-ribosyl)glycinamide <-> N2-Formyl-N1-(5-phospho-D-ribosyl)glycinamide + H+ + 5,6,7,8-Tetrahydrofolate | cytosol | 2.1.2.2 | WP_085390435.1 | -
PRFGS: Phosphoribosylformylglycinamidine synthase | ATP + N2-Formyl-N1-(5-phospho-D-ribosyl)glycinamide + L-Glutamine + H2O -> ADP + 2-(Formamido)-N1-(5-phospho-D-ribosyl)acetamidine + L-Glutamate + H+ + Phosphate | cytosol | 6.3.5.3 | WP_085389722.1 | -
PRAIS: Phosphoribosylaminoimidazole synthase | ATP + 2-(Formamido)-N1-(5-phospho-D-ribosyl)acetamidine -> ADP + 5-amino-1-(5-phospho-D-ribosyl)imidazole + 2 H+ + Phosphate | cytosol | 6.3.3.1 | WP_085389609.1 | -
ASPCT: Aspartate carbamoyltransferase | L-Aspartate + Carbamoyl phosphate -> N-Carbamoyl-L-aspartate + H+ + Phosphate | cytosol | 2.1.3.2 | WP_085389873.1 or WP_085390086.1 or (WP_085390085.1 and WP_085390086.1) | -
DHORTS: Dihydroorotase | (S)-Dihydroorotate + H2O <-> N-Carbamoyl-L-aspartate + H+ | cytosol | 3.5.2.3 | WP_085390907.1 | -
CTPS2: CTP synthase (glutamine) | ATP + L-Glutamine + H2O + UTP -> ADP + CTP + L-Glutamate + 2 H+ + Phosphate | cytosol | 6.3.4.2 | WP_085389683.1 | -
DHORD2: Dihydoorotic acid dehydrogenase (quinone8) | (S)-Dihydroorotate + Ubiquinone-8 -> Orotate + Ubiquinol-8 | cytosol | - | WP_085390010.1 | -
ORPT: Orotate phosphoribosyltransferase | Orotidine 5'-phosphate + Diphosphate <-> Orotate + 5-Phospho-alpha-D-ribose 1-diphosphate | cytosol | 2.4.2.10 | WP_085389572.1 | -
GLUPRT: Glutamine phosphoribosyldiphosphate amidotransferase | L-Glutamine + H2O + 5-Phospho-alpha-D-ribose 1-diphosphate -> L-Glutamate + Diphosphate + 5-Phospho-beta-D-ribosylamine | cytosol | 2.4.2.14 | WP_085390371.1 | -
PRAGSr: Phosphoribosylglycinamide synthase | ATP + Glycine + 5-Phospho-beta-D-ribosylamine <-> ADP + N1-(5-Phospho-D-ribosyl)glycinamide + H+ + Phosphate | cytosol | 6.3.4.13 | WP_085389979.1 | -
DHORD5: Dihydroorotic acid (menaquinone-8) | (S)-Dihydroorotate + Menaquinone 8 -> Menaquinol 8 + Orotate | cytosol | - | WP_085390010.1 | -
DHORDi: Dihydoorotic acid dehydrogenase  irreversible | (S)-Dihydroorotate + O2 -> Hydrogen peroxide + Orotate | cytosol | 1.3.99.11 | WP_085390010.1 | -
IMPD: IMP dehydrogenase | H2O + IMP + NAD+ -> H+ + NADH + Xanthosine 5'-phosphate | cytosol | 1.1.1.205 | WP_085391089.1 | -
GMPS2: GMP synthase | ATP + L-Glutamine + H2O + Xanthosine 5'-phosphate -> AMP + L-Glutamate + GMP + 2 H+ + Diphosphate | cytosol | 6.3.5.2 | WP_085390527.1 | -
OMPDC: Orotidine-5'-phosphate decarboxylase | H+ + Orotidine 5'-phosphate -> CO2 + UMP | cytosol | 4.1.1.23 | WP_085389279.1 | -
PRASCSi: Phosphoribosylaminoimidazolesuccinocarboxamide synthase | 5-amino-1-(5-phospho-D-ribosyl)imidazole-4-carboxylate + L-Aspartate + ATP -> (S)-2-[5-Amino-1-(5-phospho-D-ribosyl)imidazole-4-carboxamido]succinate + ADP + H+ + Phosphate | cytosol | 6.3.2.6 | WP_085390315.1 | -

Genes: WP_085390732.1, WP_085389733.1, WP_085389314.1, WP_085389873.1, WP_085390086.1, WP_085390085.1, WP_085389683.1, WP_085390010.1, WP_085390907.1, WP_085390435.1, WP_085390371.1, WP_085390527.1, WP_085391089.1, WP_085389279.1, WP_085389572.1, WP_085389979.1, WP_085389609.1, WP_085390315.1, WP_085389722.1